One subsystem of EMBL GEMs Rhodoferax ferrireducens T118 DSM 15236, a genome-scale metabolic model of Rhodoferax ferrireducens T118 DSM 15236: 99 reactions and 96 genes.
The model file names no subsystems; reactions are grouped by the subsystem or pathway that their identifiers have in BiGG, VMH, KEGG or MetaCyc, so a group may be only a fragment of its pathway.

1. 2-dehydro-D-gluconate reductase (NADH)
   H+ + Nicotinamide adenine dinucleotide - reduced + 2-Dehydro-D-gluconate => D-Gluconate + Nicotinamide adenine dinucleotide  (cytosol)
   Genes: WP_011464436.1

2. 5-dehydro-D-gluconate reductase, EC 1.1.1.69
   5-Dehydro-D-gluconate + H+ + Nicotinamide adenine dinucleotide phosphate - reduced <=> D-Gluconate + Nicotinamide adenine dinucleotide phosphate  (cytosol)
   Genes: WP_041792188.1

3. Gluconokinase, EC 2.7.1.12
   ATP + D-Gluconate => 6-Phospho-D-gluconate + ADP + H+  (cytosol)
   Genes: WP_011463274.1

4. 2-dehydro-D-gluconate reductase (NADPH), EC 1.1.1.215
   H+ + Nicotinamide adenine dinucleotide phosphate - reduced + 2-Dehydro-D-gluconate => D-Gluconate + Nicotinamide adenine dinucleotide phosphate  (cytosol)
   Genes: WP_011464436.1

5. 2hh24dd hydratase
   H2O + 2-Hydroxyhepta-2-4-dienedioate => 2,4-Dihydroxyhept-2-enedioate  (cytosol)

6. 2,4-dihydroxyhept-2-ene-1,7-dioic acid aldolase, EC 4.1.2.52
   2,4-Dihydroxyhept-2-enedioate => Pyruvate + Succinic semialdehyde  (cytosol)
   Genes: WP_011463260.1

7. 2-dehydro-3-deoxy-6-phosphogalactonate aldolase, EC 4.1.2.55
   2-Dehydro-3-deoxy-D-galactonate 6-phosphate <=> Glyceraldehyde 3-phosphate + Pyruvate  (cytosol)
   Genes: WP_011463258.1

8. Tagatose-bisphosphate aldolase, EC 4.1.2.40
   D-Tagatose 1,6-biphosphate <=> Dihydroxyacetone phosphate + Glyceraldehyde 3-phosphate  (cytosol)

9. Glycerol-3-phosphate dehydrogenase (NADP), EC 1.1.1.94
   Glycerol 3-phosphate + Nicotinamide adenine dinucleotide phosphate <=> Dihydroxyacetone phosphate + H+ + Nicotinamide adenine dinucleotide phosphate - reduced  (cytosol)
   Genes: WP_011463615.1

10. 3-hydroxycinnamate hydroxylase, EC 1.14.13.127
   3-hydroxycinnamic acid + H+ + Nicotinamide adenine dinucleotide - reduced + O2 => 2,3-dihydroxicinnamic acid + H2O + Nicotinamide adenine dinucleotide  (cytosol)

11. 2,3-dihydroxycinnamate 1,2-dioxygenase, EC 1.13.11.16
   2,3-dihydroxicinnamic acid + O2 => H+ + 2-hydroxy-6-ketononatrienedioate  (cytosol)

12. 2-hydroxy-6-ketononotrienedioate hydrolase, EC 3.7.1.14
   H2O + 2-hydroxy-6-ketononatrienedioate => Fumarate + H+ + 2-Oxopent-4-enoate  (cytosol)
   Genes: WP_011462639.1

13. 2-oxopent-4-enoate hydratase, EC 4.2.1.80
   H2O + 2-Oxopent-4-enoate => 4-Hydroxy-2-oxopentanoate  (cytosol)

14. 4-hydroxy-2-oxopentanoate aldolase, EC 4.1.3.39
   4-Hydroxy-2-oxopentanoate => Acetaldehyde + Pyruvate  (cytosol)
   Genes: WP_011462779.1

15. Aldehyde dehydrogenase (acetaldehyde, NAD), EC 1.2.1.5
   Acetaldehyde + H2O + Nicotinamide adenine dinucleotide => Acetate + 2 H+ + Nicotinamide adenine dinucleotide - reduced  (cytosol)
   Genes: WP_011462683.1 or WP_011463300.1 or WP_011465143.1 or WP_011465500.1 or WP_011465852.1 or WP_041791287.1

16. Aldehyde dehydrogenase (acetaldehyde, NADP), EC 1.2.1.5
   Acetaldehyde + H2O + Nicotinamide adenine dinucleotide phosphate => Acetate + 2 H+ + Nicotinamide adenine dinucleotide phosphate - reduced  (cytosol)
   Genes: WP_011465143.1

17. Arabinose-5-phosphate isomerase, EC 5.3.1.13
   D-Ribulose 5-phosphate <=> D-Arabinose 5-phosphate  (cytosol)
   Genes: WP_011466481.1

18. N-acetylmuramate 6-phosphate hydrolase, EC 4.2.1.126
   N-acetylmuramate 6-phosphate + H2O => N-Acetyl-D-glucosamine 6-phosphate + D-Lactate  (cytosol)

19. Alcohol dehydrogenase (methanol), EC 1.1.1.244
   Methanol + Nicotinamide adenine dinucleotide <=> Formaldehyde + H+ + Nicotinamide adenine dinucleotide - reduced  (cytosol)
   Genes: WP_011465008.1

20. Alcohol dehydrogenase (glycerol), EC 1.1.1.72
   D-Glyceraldehyde + H+ + Nicotinamide adenine dinucleotide - reduced <=> Glycerol + Nicotinamide adenine dinucleotide  (cytosol)
   Genes: WP_011462455.1 or WP_011464258.1

21. Glycerol kinase, EC 2.7.1.30
   ATP + Glycerol => ADP + Glycerol 3-phosphate + H+  (cytosol)
   Genes: WP_011465941.1

22. Alcohol dehydrogenase (butanol), EC 1.1.1, 1.1.1.-
   Nicotinamide adenine dinucleotide + Butanol <=> Butanal + H+ + Nicotinamide adenine dinucleotide - reduced  (cytosol)
   Genes: WP_011464258.1 or WP_011465008.1

23. Aldehyde dehydrogenase (butanal, NAD)
   Butanal + H2O + Nicotinamide adenine dinucleotide => Butyrate (n-C4:0) + 2 H+ + Nicotinamide adenine dinucleotide - reduced  (cytosol)
   Genes: WP_011463300.1

24. Aldehyde dehydrogenase (phenylacetaldehyde, NAD), EC 1.2.1.5
   H2O + Nicotinamide adenine dinucleotide + Phenylacetaldehyde <=> 2 H+ + Nicotinamide adenine dinucleotide - reduced + Phenylacetic acid  (cytosol)
   Genes: WP_011465852.1

25. Phenylacetate-CoA ligase, EC 6.2.1.30
   ATP + Coenzyme A + Phenylacetic acid => AMP + Phenylacetyl-CoA + Diphosphate  (cytosol)
   Genes: WP_011463000.1 or WP_011464529.1

26. Ring 1,2-phenylacetyl-CoA epoxidase (NADPH)
   H+ + Nicotinamide adenine dinucleotide phosphate - reduced + O2 + Phenylacetyl-CoA => H2O + Nicotinamide adenine dinucleotide phosphate + Ring 1,2-epoxyphenylacetyl-CoA  (cytosol)

27. Ring 1,2-epoxyphenylacetyl-CoA isomerase (oxepin-CoA forming)
   Ring 1,2-epoxyphenylacetyl-CoA <=> 2-oxepin-2(3H)-ylideneacetyl-CoA  (cytosol)
   Genes: WP_011463322.1

28. Oxepin-CoA hydrolase/ 3-oxo-5,6-dehydrosuberyl-CoA semialdehyde dehydrogenase (NADP+)
   2-oxepin-2(3H)-ylideneacetyl-CoA + 2 H2O + Nicotinamide adenine dinucleotide phosphate => 3-oxo-5,6-dehydrosuberyl-CoA + 2 H+ + Nicotinamide adenine dinucleotide phosphate - reduced  (cytosol)
   Genes: WP_011462547.1

29. 3-oxo-5,6-dehydrosuberyl-CoA thiolase, EC 2.3.1.223
   3-oxo-5,6-dehydrosuberyl-CoA + Coenzyme A => 2,3-dehydroadipyl-CoA + Acetyl-CoA  (cytosol)
   Genes: WP_011462556.1 and WP_011463322.1

30. 2,3-dehydroadipyl-CoA hydratase, EC 4.2.1.17
   2,3-dehydroadipyl-CoA + H2O <=> (3S)-3-Hydroxyadipyl-CoA  (cytosol)
   Genes: WP_011464875.1 or WP_011465780.1 or WP_041789987.1

31. 3-hydroxyadipyl-CoA dehydrogenase (NAD+), EC 1.1.1.35
   (3S)-3-Hydroxyadipyl-CoA + Nicotinamide adenine dinucleotide <=> H+ + Nicotinamide adenine dinucleotide - reduced + 3-Oxoadipyl-CoA  (cytosol)

32. Aldehyde dehydrogenase (propanal, NADP)
   H2O + Nicotinamide adenine dinucleotide phosphate + Propanal => 2 H+ + Nicotinamide adenine dinucleotide phosphate - reduced + Propionate (n-C3:0)  (cytosol)
   Genes: WP_011465143.1

33. Acetate-CoA ligase (ADP-forming), EC 6.2.1.13
   ATP + Coenzyme A + Propionate (n-C3:0) => ADP + Phosphate + Propanoyl-CoA  (cytosol)
   Genes: WP_011464608.1

34. Pyruvate synthase
   2-Oxobutanoate + Coenzyme A + Ferredoxin (oxidized form 4:2) <=> CO2 + H+ + Propanoyl-CoA + Ferredoxin (reduced form 4:2)  (cytosol)

35. 4-methyl-2-oxopentaoate dehydrogenase (ferredoxin)
   4-Methyl-2-oxopentanoate + Coenzyme A + Ferredoxin (oxidized form 4:2) <=> CO2 + H+ + Isovaleryl-CoA + Ferredoxin (reduced form 4:2)  (cytosol)

36. 3-methyl-2-oxopentanoate dehydrogenase (ferredoxin)
   (S)-3-Methyl-2-oxopentanoate + Coenzyme A + Ferredoxin (oxidized form 4:2) <=> CO2 + H+ + 2-Methylbutanoyl-CoA + Ferredoxin (reduced form 4:2)  (cytosol)

37. 3-oxoacid CoA-transferase (Succinyl-CoA: 3-methylbutanoate)
   Succinyl-CoA + 3-Methylbutanoic acid <=> Succinate + Isovaleryl-CoA  (cytosol)
   Genes: WP_011463040.1

38. Propanoyl-CoA: succinate CoA-transferase, EC 2.8.3.1
   Propanoyl-CoA + Succinate => Propionate (n-C3:0) + Succinyl-CoA  (cytosol)
   Genes: WP_011463518.1

39. Propionate kinase, EC 2.7.2.15
   ADP + Propanoyl phosphate <=> ATP + Propionate (n-C3:0)  (cytosol)
   Genes: WP_011465252.1

40. Methylmalonyl-CoA mutase
   Succinyl-CoA => (S)-Methylmalonyl-CoA  (cytosol)
   Genes: WP_011465083.1

41. Methylmalonyl-CoA epimerase, EC 5.1.99.1
   (R)-Methylmalonyl-CoA <=> (S)-Methylmalonyl-CoA  (cytosol)
   Genes: WP_011463307.1 or WP_011465079.1

42. Methylmalonyl-CoA mutase, EC 5.4.99.2
   Succinyl-CoA => (R)-Methylmalonyl-CoA  (cytosol)
   Genes: WP_011465083.1

43. Phosphate acetyltransferase, EC 2.3.1.8
   Phosphate + Propanoyl-CoA => Coenzyme A + Propanoyl phosphate  (cytosol)
   Genes: WP_011462592.1

44. Allantoate amidohydrolase, EC 3.5.3.9
   Allantoate + 2 H+ + 2 H2O => CO2 + 2 Ammonium + (-)-Ureidoglycolate  (cytosol)
   Genes: WP_011462497.1

45. L-fucose isomerase, EC 5.3.1.3
   D Arabinose <=> D-Ribulose  (cytosol)
   Genes: WP_011464128.1

46. 3,5-cyclic-nucleotide phosphodiesterase
   H2O + Cyclic diguanosine monophosphate => H+ + 5-Phosphoguanylyl(3->5)guanosine  (cytosol)
   Genes: WP_011462390.1 or WP_011462783.1 or WP_011462951.1 or WP_011464273.1 or WP_011464275.1 or WP_011464309.1 or WP_011465051.1 or WP_011465464.1 or WP_011465642.1 or WP_011465663.1 or WP_011465903.1 or WP_041790906.1

47. Formyl-CoA Transferase, EC 2.8.3.16
   Formyl-CoA + Oxalate <=> Formate + Oxalyl-CoA  (cytosol)
   Genes: WP_011465024.1 or WP_011466329.1

48. Glycerol-2-phosphate phosphatase, EC 3.1.3.19
   Glycerol 2-phosphate + H2O => Glycerol + Phosphate  (cytosol)
   Genes: WP_011465169.1

49. Galactarate dehydratase, EC 4.2.1.42
   D-Galactarate => 5-Dehydro-4-deoxy-D-glucarate + H2O  (cytosol)
   Genes: WP_011463338.1

50. 5-dehydro-4-deoxyglucarate aldolase, EC 4.1.2.20
   5-Dehydro-4-deoxy-D-glucarate => 2-Hydroxy-3-oxopropanoate + Pyruvate  (cytosol)
   Genes: WP_011463543.1

51. Hydroxypyruvate isomerase, EC 5.3.1.22
   Hydroxypyruvate <=> 2-Hydroxy-3-oxopropanoate  (cytosol)
   Genes: WP_011462768.1

52. Tartronate semialdehyde reductase, EC 1.1.1.60
   2-Hydroxy-3-oxopropanoate + H+ + Nicotinamide adenine dinucleotide - reduced <=> (R)-Glycerate + Nicotinamide adenine dinucleotide  (cytosol)
   Genes: WP_011462757.1 or WP_011465315.1 or WP_011466138.1

53. Galactonate dehydratase, EC 4.2.1.6
   D-Galactonate => 2-Dehydro-3-deoxy-D-galactonate + H2O  (cytosol)
   Genes: WP_011463258.1 or WP_011463269.1

54. 2-dehydro-3-deoxygalactonokinase, EC 2.7.1.58
   2-Dehydro-3-deoxy-D-galactonate + ATP => 2-Dehydro-3-deoxy-D-galactonate 6-phosphate + ADP + H+  (cytosol)
   Genes: WP_011463257.1 or WP_011463267.1

55. Glucuronate isomerase (D-glucuronate), EC 5.3.1.12
   D-Glucuronate <=> D-Fructuronate  (cytosol)

56. Mannonate oxidoreductase, EC 1.1.1.57
   D-Mannonate + Nicotinamide adenine dinucleotide <=> D-Fructuronate + H+ + Nicotinamide adenine dinucleotide - reduced  (cytosol)

57. Hexokinase (D-fructose:ATP), EC 2.7.1.4
   ATP + D-Fructose => ADP + D-Fructose 6-phosphate + H+  (cytosol)
   Genes: WP_011463256.1 or WP_011464198.1

58. Mannose-6-phosphate isomerase, EC 5.3.1.8
   D-Mannose 6-phosphate <=> D-Fructose 6-phosphate  (cytosol)
   Genes: WP_011463432.1

59. Hydroxypyruvate reductase (NADH), EC 1.1.1.81
   H+ + Hydroxypyruvate + Nicotinamide adenine dinucleotide - reduced => (R)-Glycerate + Nicotinamide adenine dinucleotide  (cytosol)
   Genes: WP_011464436.1 or WP_011465273.1 or WP_011466091.1

60. Hydroxypyruvate reductase (NADPH), EC 1.1.1.81
   H+ + Hydroxypyruvate + Nicotinamide adenine dinucleotide phosphate - reduced => (R)-Glycerate + Nicotinamide adenine dinucleotide phosphate  (cytosol)
   Genes: WP_011464436.1 or WP_011466091.1

61. Ketoinositol reductase
   Myo-Inositol + Nicotinamide adenine dinucleotide phosphate <=> H+ + Nicotinamide adenine dinucleotide phosphate - reduced + 2-Inosose  (cytosol)

62. B-galactosidase, EC 3.2.1.23
   H2O + Lactose => D-Galactose + D-Glucose  (periplasm)
   Genes: WP_011463423.1

63. Lactaldehyde dehydrogenase, EC 1.2.1.22
   H2O + L-Lactaldehyde + Nicotinamide adenine dinucleotide => 2 H+ + L-Lactate + Nicotinamide adenine dinucleotide - reduced  (cytosol)
   Genes: WP_011463300.1 or WP_011465143.1 or WP_011465852.1

64. Lacaldehyde reductase (S-propane-1,2-diol forming), EC 1.1.1.77
   H+ + L-Lactaldehyde + Nicotinamide adenine dinucleotide - reduced <=> (S)-Propane-1,2-diol + Nicotinamide adenine dinucleotide  (cytosol)
   Genes: WP_011464258.1

65. Malate decarboxylating oxidoreductase (decarboxylating), EC 1.1.1.83
   D-Malate + Nicotinamide adenine dinucleotide => CO2 + Nicotinamide adenine dinucleotide - reduced + Pyruvate  (cytosol)
   Genes: WP_011464537.1 or WP_041790043.1

66. 2-methylcitrate dehydratase, EC 4.2.1.79
   2-Methylcitrate => Cis-2-Methylaconitate + H2O  (cytosol)

67. 2-methylisocitrate dehydratase, EC 4.2.1.99
   Cis-2-Methylaconitate + H2O <=> Methylisocitrate  (cytosol)
   Genes: WP_011464103.1 or WP_011464651.1

68. D-mannonate hydrolyase, EC 4.2.1.8
   D-Mannonate => 2-Dehydro-3-deoxy-D-gluconate + H2O  (cytosol)
   Genes: WP_011463266.1

69. 2-dehydro-3-deoxygluconokinase, EC 2.7.1.45
   2-Dehydro-3-deoxy-D-gluconate + ATP => 2-Dehydro-3-deoxy-D-gluconate 6-phosphate + ADP + H+  (cytosol)
   Genes: WP_011463256.1

70. Phosphofructokinase, EC 2.7.1.56
   ATP + D-Tagatose 6-phosphate => ADP + H+ + D-Tagatose 1,6-biphosphate  (cytosol)
   Genes: WP_011463780.1

71. Phosphoglycolate phosphatase, EC 3.1.3.18
   2-Phosphoglycolate + H2O => Glycolate + Phosphate  (cytosol)
   Genes: WP_011464019.1 or WP_011465107.1 or WP_041790959.1

72. Glycolate oxidase
   Glycolate + Ubiquinone-8 => Glyoxylate + Ubiquinol-8  (cytosol)
   Genes: (WP_011462805.1 and WP_041790081.1) or (WP_011462805.1 and WP_011462806.1 and WP_041790081.1)

73. Glycolate oxidase
   Glycolate + Menaquinone 8 => Glyoxylate + Menaquinol 8  (cytosol)
   Genes: (WP_011462805.1 and WP_041790081.1) or (WP_011462805.1 and WP_011462806.1 and WP_041790081.1)

74. Glycolate oxidase
   2-Demethylmenaquinone 8 + Glycolate => 2-Demethylmenaquinol 8 + Glyoxylate  (cytosol)
   Genes: (WP_011462805.1 and WP_041790081.1) or (WP_011462805.1 and WP_011462806.1 and WP_041790081.1)

75. Phosphoglucomutase, EC 5.4.2.5
   D-Glucose 1-phosphate <=> D-Glucose 6-phosphate  (cytosol)
   Genes: WP_011463452.1 or WP_011464983.1

76. Alpha,alpha-trehalose-phosphate synthase (UDP-forming), EC 2.4.1.15
   D-Glucose 6-phosphate + UDPglucose => H+ + Alpha,alpha'-Trehalose 6-phosphate + UDP  (cytosol)
   Genes: WP_011464455.1

77. Trehalose-phosphatase, EC 3.1.3.12
   H2O + Alpha,alpha'-Trehalose 6-phosphate => Phosphate + Trehalose  (cytosol)
   Genes: WP_011465252.1

78. Maltose trehalose isomerase, EC 5.4.99.16
   Trehalose <=> Maltose  (cytosol)
   Genes: WP_011464452.1

79. Amylomaltase (maltotriose), EC 2.4.1.25
   Maltose + Maltotriose => D-Glucose + Maltotetraose  (cytosol)
   Genes: WP_011462839.1

80. Amylomaltase (maltotetraose), EC 2.4.1.25
   Maltose + Maltotetraose => D-Glucose + Maltopentaose  (cytosol)
   Genes: WP_011462839.1

81. Amylomaltase (maltopentaose), EC 2.4.1.25
   Maltose + Maltopentaose => D-Glucose + Maltohexaose  (cytosol)
   Genes: WP_011462839.1

82. Amylomaltase (maltohexaose), EC 2.4.1.25
   Maltose + Maltohexaose => D-Glucose + Maltoheptaose  (cytosol)
   Genes: WP_011462839.1

83. Maltooligosyltrehalose synthase (maltoheptaose)
   Maltoheptaose => Maltopentaosyltrehalose  (cytosol)
   Genes: WP_011464448.1

84. Maltooligosyltrehalose trehalohydrolase (maltopentaosyltrehalose)
   H2O + Maltopentaosyltrehalose => Maltopentaose + Trehalose  (cytosol)
   Genes: WP_041790582.1

85. Maltooligosyltrehalose synthase (maltopentaose)
   Maltopentaose => Maltotriosyltrehalose  (cytosol)
   Genes: WP_011464448.1

86. Maltooligosyltrehalose trehalohydrolase (maltotriosyltrehalose)
   H2O + Maltotriosyltrehalose => Maltotriose + Trehalose  (cytosol)
   Genes: WP_041790582.1

87. Maltooligosyltrehalose synthase (maltohexaose)
   Maltohexaose => Maltotetraosyltrehalose  (cytosol)
   Genes: WP_011464448.1

88. Maltooligosyltrehalose trehalohydrolase (maltotetraosyltrehalose)
   H2O + Maltotetraosyltrehalose => Maltotetraose + Trehalose  (cytosol)
   Genes: WP_041790582.1

89. Maltooligosyltrehalose synthase (maltotetraose)
   Maltotetraose => Maltosyltrehalose  (cytosol)
   Genes: WP_011464448.1

90. Maltooligosyltrehalose trehalohydrolase (maltosyltrehalose)
   H2O + Maltosyltrehalose => Maltose + Trehalose  (cytosol)
   Genes: WP_041790582.1

91. Phosphomannomutase, EC 5.4.2.8
   D-Mannose 1-phosphate <=> D-Mannose 6-phosphate  (cytosol)
   Genes: WP_011465276.1

92. Ribokinase, EC 2.7.1.15
   ATP + D-Ribose => ADP + H+ + Alpha-D-Ribose 5-phosphate  (cytosol)
   Genes: WP_011465042.1

93. UDPglucose 4-epimerase, EC 5.1.3.2
   UDPglucose <=> UDPgalactose  (cytosol)
   Genes: WP_011462760.1 or WP_011463553.1 or WP_011463562.1 or WP_041791413.1

94. Xylose isomerase, EC 5.3.1.5
   D-Xylose <=> D-Xylulose  (cytosol)

95. Xylulokinase, EC 2.7.1.17
   ATP + D-Xylulose => ADP + H+ + D-Xylulose 5-phosphate  (cytosol)
   Genes: WP_011464620.1

96. Gamma-glutamyl-gamma aminobutyric acid dehydrogenase, EC 1.2.1.-
   Gamma-glutamyl-gamma-butyraldehyde + H2O + Nicotinamide adenine dinucleotide phosphate <=> Gamma-glutamyl-gamma aminobutyric acid + 2 H+ + Nicotinamide adenine dinucleotide phosphate - reduced  (cytosol)
   Genes: WP_011465852.1

97. Gamma-glutamyl-gamma-aminobutyric acid hydrolase, EC 3.5.1.94
   Gamma-glutamyl-gamma aminobutyric acid + H2O => 4-Aminobutanoate + L-Glutamate  (cytosol)
   Genes: WP_011462676.1

98. Gamma glutamyl putrescine synthase, EC 6.3.1.11
   ATP + L-Glutamate + Putrescine => ADP + Gamma-glutamyl-putrescine + H+ + Phosphate  (cytosol)
   Genes: WP_011462677.1

99. Gamma glutamyl putrescine oxidase
   Gamma-glutamyl-putrescine + H2O + O2 => Gamma-glutamyl-gamma-butyraldehyde + Hydrogen peroxide + Ammonium  (cytosol)
   Genes: WP_011462674.1

Genes: WP_011464436.1, WP_041792188.1, WP_011466481.1, WP_011464608.1, WP_011465008.1, WP_011462455.1, WP_011464258.1, WP_011465852.1, WP_011462683.1, WP_011463300.1, WP_011465143.1, WP_011465500.1, WP_041791287.1, WP_011462497.1, WP_011462839.1, WP_011464128.1, WP_011462390.1, WP_011462783.1, WP_011462951.1, WP_011464273.1, WP_011464275.1, WP_011464309.1, WP_011465051.1, WP_011465464.1, WP_011465642.1, WP_011465663.1, WP_011465903.1, WP_041790906.1, WP_011463257.1, WP_011463267.1, WP_011463256.1, WP_011463258.1, WP_011464875.1, WP_011465780.1, WP_041789987.1, WP_011463260.1, WP_011465024.1, WP_011466329.1, WP_011465169.1, WP_011463615.1, WP_011463338.1, WP_011463269.1, WP_011462676.1, WP_011462674.1, WP_011462677.1, WP_011463543.1, WP_011462805.1, WP_041790081.1, WP_011462806.1, WP_011465941.1, WP_011463274.1, WP_011464198.1, WP_011462639.1, WP_011462779.1, WP_011462768.1, WP_011465273.1, WP_011466091.1, WP_011463423.1, WP_011464537.1, WP_041790043.1, WP_011463432.1, WP_011464103.1, WP_011464651.1, WP_011463307.1, WP_011465079.1, WP_011465083.1, WP_011463266.1, WP_041790582.1, WP_011464448.1, WP_011464452.1, WP_011463040.1, WP_011462547.1, WP_011462556.1, WP_011463322.1, WP_011463000.1, WP_011464529.1, WP_011463780.1, WP_011464019.1, WP_011465107.1, WP_041790959.1, WP_011463452.1, WP_011464983.1, WP_011465276.1, WP_011465252.1, WP_011463518.1, WP_011462592.1, WP_011465042.1, WP_011464455.1, WP_011462757.1, WP_011465315.1, WP_011466138.1, WP_011462760.1, WP_011463553.1, WP_011463562.1, WP_041791413.1, WP_011464620.1

Subsystem: Alternate Carbon Metabolism